Organism: Brassica oleracea
Source: MapMan bin assignment (PLAZA 5.0)

Genes assigned to this bin (4):
BolC7t45274H, BolC8t48321H, BolC1t05578H, BolC4t25940H

MapMan bin: Protein homeostasis > ubiquitin-proteasome system > ubiquitin-fold protein deconjugation > SUMO deconjugation > protease (ELS)
Identifier: 19.2.3.2.1
Parent bin: Protein homeostasis > ubiquitin-proteasome system > ubiquitin-fold protein deconjugation > SUMO deconjugation
